Organism: Monilinia vaccinii-corymbosi. Proteins placed by automatic annotation (unreviewed entries).

Sub-pathway: L-histidine from 5-phospho-alpha-D-ribose 1-diphosphate
Step 1 of 9: ATP phosphoribosyltransferase (EC 2.4.2.17). Genes: DSL72_004751 (A0A8A3P921)
  1-(5-phospho-beta-D-ribosyl)-ATP + diphosphate = 5-phospho-alpha-D-ribose 1-diphosphate + ATP [RHEA:18473]
Step 3 of 9: phosphoribosyl-AMP cyclohydrolase (EC 3.5.4.19); phosphoribosyl-ATP diphosphatase (EC 3.6.1.31); histidinol dehydrogenase (EC 1.1.1.23). Genes: DSL72_008600 (A0A8A3PPR0)
  1-(5-phospho-beta-D-ribosyl)-5'-AMP + H2O = 1-(5-phospho-beta-D-ribosyl)-5-[(5-phospho-beta-D-ribosylamino)methylideneamino]imidazole-4-carboxamide [RHEA:20049]
  1-(5-phospho-beta-D-ribosyl)-ATP + H2O = 1-(5-phospho-beta-D-ribosyl)-5'-AMP + diphosphate + H(+) [RHEA:22828]
  L-histidinol + 2 NAD(+) + H2O = L-histidine + 2 NADH + 3 H(+) [RHEA:20641]
Step 4 of 9: 1-(5-phosphoribosyl)-5-[(5-phosphoribosylamino)methylideneamino]imidazole-4-carboxamide isomerase (EC 5.3.1.16). Genes: DSL72_007615 (A0A8A3PHF7)
  1-(5-phospho-beta-D-ribosyl)-5-[(5-phospho-beta-D-ribosylamino)methylideneamino]imidazole-4-carboxamide = 5-[(5-phospho-1-deoxy-D-ribulos-1-ylimino)methylamino]-1-(5-phospho-beta-D-ribosyl)imidazole-4-carboxamide [RHEA:15469]
Step 5 of 9: imidazole glycerol-phosphate synthase (EC 4.3.2.10); glutaminase (EC 3.5.1.2). Genes: DSL72_006521 (A0A8A3PNC2)
  5-[(5-phospho-1-deoxy-D-ribulos-1-ylimino)methylamino]-1-(5-phospho-beta-D-ribosyl)imidazole-4-carboxamide + L-glutamine = D-erythro-1-(imidazol-4-yl)glycerol 3-phosphate + 5-amino-1-(5-phospho-beta-D-ribosyl)imidazole-4-carboxamide + L-glutamate + H(+) [RHEA:24793]
  L-glutamine + H2O = L-glutamate + NH4(+) [RHEA:15889]
Step 6 of 9: imidazoleglycerol-phosphate dehydratase (EC 4.2.1.19). Genes: DSL72_000258 (A0A8A3P2H3)
  D-erythro-1-(imidazol-4-yl)glycerol 3-phosphate = 3-(imidazol-4-yl)-2-oxopropyl phosphate + H2O [RHEA:11040]
Step 8 of 9: histidinol-phosphatase (EC 3.1.3.15). Genes: DSL72_005778 (A0A8A3PGL4)
  L-histidinol phosphate + H2O = L-histidinol + phosphate [RHEA:14465]

Pathway: L-histidine biosynthesis (amino-acid biosynthesis) in Monilinia vaccinii-corymbosi.
